RNA degradation - Exiguobacterium sibiricum
KEGG pathway esi03018
Organism: Exiguobacterium sibiricum (Prokaryotes > Bacteria > Bacilli > Exiguobacterium)
Projected from a reference pathway through KEGG orthologs, so not all of it need apply to this organism.
Class: Genetic Information Processing > Folding, sorting and degradation

[Genes]
* Exig_2393: Phosphopyruvate hydratase [K01689; EC 4.2.1.11]
* Exig_1832: Polyribonucleotide nucleotidyltransferase [K00962; EC 2.7.7.8]
* Exig_2380: ribonuclease R [K12573; EC 3.1.13.1]
* Exig_0618: DEAD/DEAH box helicase domain protein [K05592; EC 5.6.2.7]
* Exig_2932: DEAD/DEAH box helicase domain protein [K05592; EC 5.6.2.7]
* Exig_2973: DEAD/DEAH box helicase domain protein [K05592; EC 5.6.2.7]
* Exig_1817: ATP-dependent DNA helicase, RecQ family [K03654; EC 5.6.2.4]
* Exig_2725: transcription termination factor Rho [K03628]
* Exig_1027: RNA binding metal dependent phosphohydrolase [K18682; EC 3.1.-.-]
* Exig_1827: beta-lactamase domain protein [K12574; EC 3.1.-.-]
* Exig_2013: beta-lactamase domain protein [K12574; EC 3.1.-.-]
* Exig_2212: 6-phosphofructokinase [K00850; EC 2.7.1.11]
* Exig_0781: chaperone protein DnaK [K04043]
* Exig_2768: chaperonin GroEL [K04077; EC 5.6.1.7]
* Exig_1078: RNA chaperone Hfq [K03666]
* Exig_0846: Polyphosphate kinase [K00937; EC 2.7.4.1]
